Cell cycle organisation > mitosis and meiosis > sister chromatid separation > cohesin regulator complex
Trifolium pratense, MapMan bin assignment (PLAZA 5.0)

Identifier: 13.3.4.1
Parent bin: Cell cycle organisation > mitosis and meiosis > sister chromatid separation
Child terms with annotated genes: Cell cycle organisation > mitosis and meiosis > sister chromatid separation > cohesin regulator complex > component SMC1/TTN8 (2); Cell cycle organisation > mitosis and meiosis > sister chromatid separation > cohesin regulator complex > component SMC3/TTN7 (4); Cell cycle organisation > mitosis and meiosis > sister chromatid separation > cohesin regulator complex > mitotic-specific Kleisin-type component SCC1 (3); Cell cycle organisation > mitosis and meiosis > sister chromatid separation > cohesin regulator complex > meiotic-specific Kleisin-type component SYN1 (3); Cell cycle organisation > mitosis and meiosis > sister chromatid separation > cohesin regulator complex > component SCC3 (1)

Cell cycle organisation > mitosis and meiosis > sister chromatid separation > cohesin regulator complex > component SMC1/TTN8 (2):
TPR.G24001, TPR.G23973

Cell cycle organisation > mitosis and meiosis > sister chromatid separation > cohesin regulator complex > component SMC3/TTN7 (4):
- TPR.G13306
- TPR.G1242
- TPR.G1293
- TPR.G13308

Cell cycle organisation > mitosis and meiosis > sister chromatid separation > cohesin regulator complex > mitotic-specific Kleisin-type component SCC1 (3):
TPR.G17841, TPR.G22749, TPR.G38315

Cell cycle organisation > mitosis and meiosis > sister chromatid separation > cohesin regulator complex > meiotic-specific Kleisin-type component SYN1 (3):
TPR.G25337, TPR.G25338, TPR.G38454

Cell cycle organisation > mitosis and meiosis > sister chromatid separation > cohesin regulator complex > component SCC3 (1):
TPR.G32282
